DUMP biosynthesis in Streptosporangium saharense

Class: Pyrimidine metabolism. Proteins placed by automatic annotation (unreviewed entries).

Sub-pathway: dUMP from dCTP
Step 1 of 1: dCTP deaminase (dUMP-forming) (EC 3.5.4.30). Genes: dcd (FHS44_000796, A0A7W7VKU0)
  dCTP + 2 H2O = dUMP + NH4(+) + diphosphate [RHEA:19205]

Sub-pathway: dUMP from dCTP (dUTP route)
Step 2 of 2: dUTP diphosphatase (EC 3.6.1.23). Genes: dut (FHS44_003529, A0A7W7VN30)
  dUTP + H2O = dUMP + diphosphate + H(+) [RHEA:10248]
